Organism: Amnibacterium setariae. Proteins placed by automatic annotation (unreviewed entries).

Other members. Genes: pgsA (D1781_07645, A0A3A1U832)

Pathway: phospholipid metabolism (lipid metabolism) in Amnibacterium setariae.
